EMBL GEMs Rudaea cellulosilytica DSM 22992: Pyruvate metabolism
Organism: Rudaea cellulosilytica DSM 22992
10 reactions and 12 genes.
The model file names no subsystems; reactions are grouped by the subsystem or pathway that their identifiers have in BiGG, VMH, KEGG or MetaCyc, so a group may be only a fragment of its pathway.

reaction | equation | compartment | EC | gene rule | PMID
ACKr: Acetate kinase | Acetate + ATP <=> Acetyl phosphate + ADP | cytosol | 2.7.2.15 | WP_018973048.1 or WP_018974162.1 | -
PTAr: Phosphotransacetylase | Acetyl-CoA + Phosphate <=> Acetyl phosphate + CoA | cytosol | 2.3.1.8 | WP_018973047.1 | -
ACS: Acetyl-CoA synthetase | Acetate + ATP + CoA => Acetyl-CoA + AMP + Diphosphate | cytosol | 6.2.1.1 | WP_018971564.1 or WP_018972141.1 | -
ALR3: Aldose reductase (acetol) | Acetol + H+ + NADPH => (S)-Propane-1,2-diol + NADP+ | cytosol | - | - | -
LALDO: D-Lactaldehyde NAD+ oxidoreductase (glutathione-formylating) | Reduced glutathione + D-Lactaldehyde + NAD+ <=> H+ + (R)-S-Lactoylglutathione + NADH | cytosol | - | WP_026293212.1 | -
LDH_D: D-lactate dehydrogenase | D-Lactate + NAD+ <=> H+ + NADH + Pyruvate | cytosol | 1.1.1.28 | WP_018973004.1 | -
NAabcO: Sodium transport out via ABC system | ATP [cytosol] + H2O [cytosol] + Sodium [cytosol] => ADP [cytosol] + H+ [cytosol] + Phosphate [cytosol] + Sodium [extracellular space] | several | 3.6.3.15, 3.6.3.7 | WP_018972570.1 and WP_033408935.1 | -
OAADC: Oxaloacetate decarboxylase | H+ + Oxaloacetate => CO2 + Pyruvate | cytosol | 4.1.1.3 | WP_018973387.1 | -
ALCD2ir: Alcohol dehydrogenase  reverse rxn  acetaldehyde   ethanol | Acetaldehyde + H+ + NADH => Ethanol + NAD+ | cytosol | 1.1.1.71 | WP_018973172.1 or WP_026293530.1 | -
ALCD2x: Alcohol dehydrogenase (ethanol) | Ethanol + NAD+ <=> Acetaldehyde + H+ + NADH | cytosol | 1.1.1.71 | WP_018973172.1 or WP_026293212.1 or WP_026293530.1 | -

Genes: WP_018973048.1, WP_018974162.1, WP_018971564.1, WP_018972141.1, WP_018973172.1, WP_026293530.1, WP_026293212.1, WP_018973004.1, WP_018972570.1, WP_033408935.1, WP_018973387.1, WP_018973047.1